Organism: Sesamum indicum
Source: PlantRegMap
Method: promoter scan with the factor's binding motif, no further support

Genes with the motif in their promoter (161):
LOC105155729 LOC105155813 LOC105155839 LOC105156032 LOC105156846 LOC105156847 LOC105157283 LOC105157335 LOC105157360 LOC105157489 LOC105157585 LOC105158025 LOC105158094 LOC105158097 LOC105158238 LOC105158388 LOC105158458 LOC105159455 LOC105159851 LOC105159869 LOC105160111 LOC105160659 LOC105160692 LOC105160701 LOC105160741
LOC105160840 LOC105161010 LOC105161368 LOC105161394 LOC105161526 LOC105161527 LOC105161870 LOC105161913 LOC105162049 LOC105162340 LOC105162516 LOC105162518 LOC105162636 LOC105162645 LOC105162653 LOC105162830 LOC105162947 LOC105163133 LOC105163230 LOC105163419 LOC105163939 LOC105164002 LOC105164414 LOC105164425 LOC105164477
LOC105164480 LOC105164623 LOC105164852 LOC105165064 LOC105165082 LOC105165150 LOC105165240 LOC105165252 LOC105165343 LOC105165469 LOC105165487 LOC105165490 LOC105165509 LOC105165662 LOC105165731 LOC105165820 LOC105166146 LOC105166332 LOC105166456 LOC105166730 LOC105166871 LOC105167098 LOC105167430 LOC105167748 LOC105167772
LOC105168108 LOC105168115 LOC105168156 LOC105168246 LOC105168333 LOC105168593 LOC105168601 LOC105168639 LOC105168762 LOC105168812 LOC105169572 LOC105169639 LOC105169679 LOC105169850 LOC105169853 LOC105169943 LOC105169991 LOC105170152 LOC105170396 LOC105170397 LOC105170449 LOC105170544 LOC105170655 LOC105170740 LOC105170955
LOC105170960 LOC105171056 LOC105171276 LOC105171463 LOC105171702 LOC105171723 LOC105171950 LOC105172572 LOC105173044 LOC105173053 LOC105173365 LOC105173422 LOC105173572 LOC105173779 LOC105174141 LOC105174240 LOC105174404 LOC105174581 LOC105174812 LOC105175139 LOC105175376 LOC105175382 LOC105175478 LOC105175483 LOC105175691
LOC105175802 LOC105175886 LOC105175975 LOC105176337 LOC105176389 LOC105176453 LOC105176479 LOC105176602 LOC105176631 LOC105176828 LOC105176903 LOC105176940 LOC105176965 LOC105177045 LOC105177071 LOC105177559 LOC105177755 LOC105177764 LOC105177783 LOC105178104 LOC105178280 LOC105178370 LOC105178529 LOC105178849 LOC105179349
LOC105179413 LOC105179573 LOC105179742 LOC105179757 LOC105179818 LOC105179981 LOC105180100 LOC105180281 LOC105180345 LOC105180362 TRNAL-UAG

Regulon: LOC105178920 targets
